L-valine biosynthesis in Geovibrio thiophilus

Class: Amino-acid biosynthesis. Proteins placed by automatic annotation (unreviewed entries).

Sub-pathway: L-valine from pyruvate
Step 1 of 4: acetolactate synthase (EC 2.2.1.6). Genes: ilvB (EP073_02730, A0A3R5XWH7), ilvN (EP073_02735, A0A3R5Y5R6)
  2 pyruvate + H(+) = (2S)-2-acetolactate + CO2 [RHEA:25249]
Step 2 of 4: ketol-acid reductoisomerase (NADP(+)) (EC 1.1.1.86); ketol-acid reductoisomerase [NAD(P)(+)] (EC 1.1.1.383). Genes: ilvC (EP073_02740, A0A3R6AWV4)
  (2R)-2,3-dihydroxy-3-methylbutanoate + NADP(+) = (2S)-2-acetolactate + NADPH + H(+) [RHEA:22068]
  (2R,3R)-2,3-dihydroxy-3-methylpentanoate + NADP(+) = (S)-2-ethyl-2-hydroxy-3-oxobutanoate + NADPH + H(+) [RHEA:13493]
Step 3 of 4: dihydroxy-acid dehydratase (EC 4.2.1.9). Genes: ilvD (EP073_02725, A0A410JWC1)
  (2R,3R)-2,3-dihydroxy-3-methylpentanoate = (S)-3-methyl-2-oxopentanoate + H2O [RHEA:27694]
  (2R)-2,3-dihydroxy-3-methylbutanoate = 3-methyl-2-oxobutanoate + H2O [RHEA:24809]
Step 4 of 4: branched-chain-amino-acid transaminase (EC 2.6.1.42). Genes: EP073_02025 (A0A3R5X1J0)
  L-leucine + 2-oxoglutarate = 4-methyl-2-oxopentanoate + L-glutamate [RHEA:18321]
  L-valine + 2-oxoglutarate = 3-methyl-2-oxobutanoate + L-glutamate [RHEA:24813]
  L-isoleucine + 2-oxoglutarate = (S)-3-methyl-2-oxopentanoate + L-glutamate [RHEA:24801]
